Phytohormone action > brassinosteroid > biosynthesis > steroid 5-alpha-reductase (DET2)
Prasinoderma coloniale, MapMan bin assignment (PLAZA 5.0)

Identifier: 11.3.1.3
Parent bin: Phytohormone action > brassinosteroid > biosynthesis

Genes assigned to this bin (1):
- PRCOL_00004633
